Organism: Phaeobacter italicus. Proteins placed by automatic annotation (unreviewed entries).

Other members. Genes: fba (NIT7321_02884, A0A0H5D477)

Pathway: Calvin cycle (carbohydrate biosynthesis) in Phaeobacter italicus.
